UDP-N-acetyl-alpha-D-glucosamine biosynthesis in Microcystis panniformis FACHB-1757

Class: Nucleotide-sugar biosynthesis. Proteins placed by automatic annotation (unreviewed entries).

Sub-pathway: UDP-N-acetyl-alpha-D-glucosamine from N-acetyl-alpha-D-glucosamine 1-phosphate
Step 1 of 1: UDP-N-acetylglucosamine diphosphorylase (EC 2.7.7.23); glucosamine-1-phosphate N-acetyltransferase (EC 2.3.1.157). Genes: glmU (VL20_736, A0A0K1RVW1)
  N-acetyl-alpha-D-glucosamine 1-phosphate + UTP + H(+) = UDP-N-acetyl-alpha-D-glucosamine + diphosphate [RHEA:13509]
  alpha-D-glucosamine 1-phosphate + acetyl-CoA = N-acetyl-alpha-D-glucosamine 1-phosphate + CoA + H(+) [RHEA:13725]
